trehalose degradation II (cytosolic)

Organism: Panicum virgatum
Source: SwitchgrassCyc enzyme list, placed on PMN pathways by enzyme name (computationally predicted pathway/genome database)

Identifier: PWY0-1182
Pathway class: Trehalose Degradation
Linked pathways: α,α-trehalose -> trehalose biosynthesis I; β-D-glucose 6-phosphate -> glycolysis I (from glucose 6-phosphate)
Evidence in the reference record: experimental

Summary (from the reference record of this pathway):
General information: Until recently, the existence of α,α-trehalose (a disaccharide widespread among microorganisms and invertebrates and involved in stress protection, particularly with regard to desiccation, freezing, and heat stress), in vascular plants was under debate. However, trehalose has since been shown to be present in Arabidopsis [PMID 11161063, 11520870]. Trehalase, the enzyme activity that hydrolyses α,α-trehalose, is present in all organs of higher plants, with the highest activities in flowers. In Arabidopsis, trehalase activity is present in multiple tissues and it is particularly high in flowers [PMID 11161063]. In Arabidopsis, the formation of Clubroot, a disease characterized by stunted growth and by gall formation in the root system of infected plants, resulted in a strong increase in trehalase activity in the roots (including the hypocotyls) [PMID 12118885].

Reaction steps:
1. α,α-trehalose + H2O => β-D-glucopyranose + α-D-glucopyranose (EC 3.2.1.28; TREHALA-RXN; location: periplasm (sensu Gram-negative Bacteria), cytosol)
   enzyme: trehalase, encoded by Pavir.2KG229000, Pavir.9KG365766, Pavir.9NG500400
2. D-glucopyranose + ATP => D-glucopyranose 6-phosphate + ADP + H+ (EC 2.7.1.1, 2.7.1.2; GLUCOKIN-RXN)
   enzyme: hexokinase, encoded by Pavir.5NG038000, Pavir.5NG473000, Pavir.5NG376100, Pavir.5NG624300, Pavir.3NG124300, Pavir.5NG490600, Pavir.3NG258140, Pavir.6KG155600, Pavir.3KG165100, Pavir.3KG266506, Pavir.3KG339200, Pavir.5KG466414, Pavir.5KG528400, Pavir.9NG117600, Pavir.5KG523100, Pavir.5KG466407, Pavir.5KG758200, Pavir.4NG230531, Pavir.4NG230542

Genes (22): Pavir.2KG229000, Pavir.9KG365766, Pavir.9NG500400, Pavir.5NG038000, Pavir.5NG473000, Pavir.5NG376100, Pavir.5NG624300, Pavir.3NG124300, Pavir.5NG490600, Pavir.3NG258140, Pavir.6KG155600, Pavir.3KG165100, Pavir.3KG266506, Pavir.3KG339200, Pavir.5KG466414, Pavir.5KG528400, Pavir.9NG117600, Pavir.5KG523100, Pavir.5KG466407, Pavir.5KG758200, Pavir.4NG230531, Pavir.4NG230542
